Malonyl-CoA biosynthesis in Chryseobacterium nematophagum

Class: Lipid metabolism. Proteins placed by automatic annotation (unreviewed entries).

Sub-pathway: malonyl-CoA from acetyl-CoA
Step 1 of 1: biotin carboxylase (EC 6.3.4.14). Genes: accC (D1632_17820, A0A3M7L812)
  N(6)-biotinyl-L-lysyl-[protein] + hydrogencarbonate + ATP = N(6)-carboxybiotinyl-L-lysyl-[protein] + ADP + phosphate + H(+) [RHEA:13501]
Step 1 of 1: acetyl-CoA carboxytransferase (EC 2.1.3.15). Genes: accA (D1632_17890, A0A3M7L618), accD (D1632_02465, A0A3M7LE86)
  N(6)-carboxybiotinyl-L-lysyl-[protein] + acetyl-CoA = N(6)-biotinyl-L-lysyl-[protein] + malonyl-CoA [RHEA:54728]
